Teichoic acid biosynthesis - Prevotella sp. oral taxon 299
KEGG pathway pro00552
Organism: Prevotella sp. oral taxon 299 (Prokaryotes > Bacteria > Bacteroidota > Prevotella)
Genes are placed on KEGG's reference pathway by orthology. The organism may not use every step.
Class: Metabolism > Glycan biosynthesis and metabolism

Reactions
  CDP-choline + (FucNAc4N)1 (GalNAc)2 (Glc)1 (Rib-ol)1 (P)1 (PP-Und)1 => (Cho)1 (FucNAc4N)1 (GalNAc)2 (Glc)1 (Rib-ol)1 (P)2 (PP-Und)1. CDP-choline + G13199 <=> CMP + G13200 (R12821, EC 2.7.8.-). Catalysed by lipopolysaccharide cholinephosphotransferase: HMPREF0669_00255, HMPREF0669_01061, HMPREF0669_00709.
  di-trans,poly-cis-Undecaprenyl diphosphate => di-trans,poly-cis-Undecaprenyl phosphate. di-trans,poly-cis-Undecaprenyl diphosphate + H2O <=> di-trans,poly-cis-Undecaprenyl phosphate + Orthophosphate (R05627, EC 3.6.1.27). Catalysed by undecaprenyl-diphosphatase: HMPREF0669_00059; undecaprenyl-diphosphatase: HMPREF0669_00560.
  UDP-N-acetyl-D-glucosamine + di-trans,poly-cis-Undecaprenyl phosphate => N-Acetyl-alpha-D-glucosaminyl-diphospho-ditrans,octacis-undecaprenol. UDP-N-acetyl-D-glucosamine + di-trans,poly-cis-Undecaprenyl phosphate <=> N-Acetyl-alpha-D-glucosaminyl-diphospho-ditrans,octacis-undecaprenol + UMP (R12859, EC 2.7.8.33). Catalysed by UDP-GlcNAc:undecaprenyl-phosphate/decaprenyl-phosphate GlcNAc-1-phosphate transferase: HMPREF0669_01320.
  Phosphatidylglycerol + Glc2-DAG => GroP-Glc2DAG. Phosphatidylglycerol + Glc2-DAG <=> 1,2-Diacyl-sn-glycerol + GroP-Glc2DAG (R12900, EC 2.7.8.20). Catalysed by lipoteichoic acid synthase: HMPREF0669_00904.
  Phosphatidylglycerol + GroP-Glc2DAG => Polyglycerolphosphate lipoteichoic acid. n Phosphatidylglycerol + GroP-Glc2DAG <=> n 1,2-Diacyl-sn-glycerol + Polyglycerolphosphate lipoteichoic acid (R12901). Catalysed by lipoteichoic acid synthase: HMPREF0669_00904.
  Phosphatidylglycerol + GroP-Gal-Glc-DAG => Polyglycerolphosphate lipoteichoic acid. n Phosphatidylglycerol + GroP-Gal-Glc-DAG <=> n 1,2-Diacyl-sn-glycerol + Polyglycerolphosphate lipoteichoic acid (R12813). Catalysed by lipoteichoic acid synthase: HMPREF0669_00904.
